Organism: Sus scrofa

Inferred computationally, by protein orthology, from the curated human pathway; names of forms and residue numbers follow that pathway's proteins.

Steps (the source gives no order):

Step 1: ZnT5 transports zinc into secretory granules in pancreatic beta cells
Zn2+ [cytosol] -> Zn2+ [secretory granule lumen]
Catalysed by: SLC30A5 [secretory granule membrane], zinc ion transmembrane transporter activity
Evidence (PubMed): 11904301
Follows, from another pathway: SLC39A1-4 transports Zn2+ from extracellular region to cytosol; ZIP6 and ZIP14 mediate zinc influx into cells; ZIP7 mediates zinc efflux from the endoplasmic reticulum; ZIP8 mediates zinc influx into cells

Step 2: ZnT5 transports zinc into the golgi apparatus
Zn2+ [cytosol] -> Zn2+ [Golgi lumen]
Catalysed by: SLC30A5 dimer [Golgi membrane], zinc ion transmembrane transporter activity
Where:
  SLC30A5 dimer = complex of 2 SLC30A5
Evidence (PubMed): 21713314, 33485965, 11904301
Follows, from another pathway: SLC39A1-4 transports Zn2+ from extracellular region to cytosol; ZIP6 and ZIP14 mediate zinc influx into cells; ZIP7 mediates zinc efflux from the endoplasmic reticulum; ZIP8 mediates zinc influx into cells
Leads on, in another pathway, to: Proinsulin binds zinc and calcium forming Proinsulin:zinc:calcium

Step 3: ZnT1 mediates the efflux of zinc from the cell
Zn2+ [cytosol] + 2 H+ [extracellular region] -> Zn2+ [extracellular region] + 2 H+ [cytosol]
Catalysed by: SLC30A1 [plasma membrane], zinc ion transmembrane transporter activity
Evidence (PubMed): 31471319, 15276077
Follows, from another pathway: ZIP7 mediates zinc efflux from the endoplasmic reticulum

Step 4: SLC30A8 transports Zn2+ from cytosol to secretory granule
2 H+ [secretory granule lumen] + Zn2+ [cytosol] -> Zn2+ [secretory granule lumen] + 2 H+ [cytosol]
Catalysed by: SLC30A8 [secretory granule membrane], zinc ion transmembrane transporter activity
Evidence (PubMed): 16984975, 32723473, 16158222
Follows, from another pathway: SLC39A1-4 transports Zn2+ from extracellular region to cytosol; ZIP6 and ZIP14 mediate zinc influx into cells; ZIP7 mediates zinc efflux from the endoplasmic reticulum; ZIP8 mediates zinc influx into cells

Step 5: ZnT8 transports zinc into the Golgi apparatus
Zn2+ [cytosol] + 2 H+ [Golgi lumen] -> 2 H+ [cytosol] + Zn2+ [Golgi lumen]
Catalysed by: SLC30A8 dimer [Golgi membrane], zinc ion transmembrane transporter activity
Where:
  SLC30A8 dimer = complex of 2 SLC30A8
Evidence (PubMed): 15331542, 16984975, 21713314, 33485965, 32723473
Follows, from another pathway: SLC39A1-4 transports Zn2+ from extracellular region to cytosol; ZIP6 and ZIP14 mediate zinc influx into cells; ZIP7 mediates zinc efflux from the endoplasmic reticulum; ZIP8 mediates zinc influx into cells
Leads on, in another pathway, to: Proinsulin binds zinc and calcium forming Proinsulin:zinc:calcium

Genes (3): SLC30A1, SLC30A5, SLC30A8

Pathway: Zinc efflux and compartmentalization by the SLC30 family
Reactome R-SSC-435368; GO: zinc ion transmembrane transport (GO:0071577)

Part of: Zinc transporters

Evidence (PubMed): 12748859